A KEGG organism pathway
Organism: Bacillus wiedmannii (Prokaryotes > Bacteria > Bacilli > Bacillus)
Projected from a reference pathway through KEGG orthologs, so not all of it need apply to this organism.

Reactions:
- Propanoyl-CoA <=> Propenoyl-CoA. Electron-transferring flavoprotein + Propanoyl-CoA <=> Reduced electron-transferring flavoprotein + Propenoyl-CoA (R04432, EC 1.3.8.1). Catalysed by butyryl-CoA dehydrogenase: CT694_28710.
- 3-Oxopropanoate => Acetyl-CoA. 3-Oxopropanoate + CoA + NAD+ <=> Acetyl-CoA + CO2 + NADH + H+ (R00705, EC 1.2.1.18, 1.2.1.27). Catalysed by malonate-semialdehyde dehydrogenase (acetylating) / methylmalonate-semialdehyde dehydrogenase: mmsA (CT694_12425), mmsA (CT694_31565).
- 3-Oxopropanoate => Acetyl-CoA. 3-Oxopropanoate + CoA + NADP+ <=> Acetyl-CoA + CO2 + NADPH + H+ (R00706, EC 1.2.1.18). Catalysed by malonate-semialdehyde dehydrogenase (acetylating) / methylmalonate-semialdehyde dehydrogenase: mmsA.
- beta-Alanine <=> 3-Oxopropanoate. beta-Alanine + 2-Oxoglutarate <=> 3-Oxopropanoate + L-Glutamate (R00908, EC 2.6.1.19). Catalysed by 4-aminobutyrate aminotransferase / (S)-3-amino-2-methylpropionate transaminase / 5-aminovalerate transaminase: CT694_01955.
- beta-Alanine => Pantothenate. ATP + (R)-Pantoate + beta-Alanine <=> AMP + Diphosphate + Pantothenate (R02473, EC 6.3.2.1). Catalysed by pantoate--beta-alanine ligase: CT694_08520.
- L-Aspartate => beta-Alanine. L-Aspartate <=> beta-Alanine + CO2 (R00489, EC 4.1.1.11, 4.1.1.15). Catalysed by aspartate 1-decarboxylase: CT694_08525; glutamate decarboxylase: CT694_29910.
- 3-Aminopropanal => beta-Alanine. 3-Aminopropanal + NAD+ + H2O <=> beta-Alanine + NADH + H+ (R00904, EC 1.2.1.3). Catalysed by aldehyde dehydrogenase (NAD+): CT694_06915, CT694_15090, CT694_18905.
- 4-Aminobutyraldehyde => 4-Aminobutanoate. 4-Aminobutyraldehyde + NAD+ + H2O <=> 4-Aminobutanoate + NADH + H+ (R02549, EC 1.2.1.3). Catalysed by aldehyde dehydrogenase (NAD+): CT694_06915, CT694_15090, CT694_18905.

Name of this pathway: beta-Alanine metabolism - Bacillus wiedmannii
KEGG pathway bwd00410
Class: Metabolism > Metabolism of other amino acids
